KDO(2)-lipid A biosynthesis in Sphingobium fluviale

Class: Glycolipid biosynthesis. Proteins placed by automatic annotation (unreviewed entries).

Other members. Genes: acpP (EQG66_04615, A0A4Q1KJ31)
